MapMan bin: Amino acid metabolism > biosynthesis > shikimate family > shikimate pathway > shikimate kinase
Species: Medicago truncatula
Database: MapMan bin assignment (PLAZA 5.0)
Identifier: 4.1.5.1.4
Parent bin: Amino acid metabolism > biosynthesis > shikimate family > shikimate pathway

Genes assigned to this bin (1):
- Medtr6g033510
